A KEGG organism pathway
Organism: Bos taurus (cow) (Eukaryotes > Animals > Mammals > Artiodactyla)
Projected from a reference pathway through KEGG orthologs, so not all of it need apply to this organism.

Interactions and regulation (reference wiring, genes placed by orthology)
  PTPRC activates LCK and FYN by dephosphorylation.
  FYN activates LCK and ZAP70 by phosphorylation.
  LCK activates ZAP70 by phosphorylation.
  ZAP70 binds CD247 and DLG1.
  ZAP70 activates MAPK14 group (MAPK14, MAPK13, MAPK12, MAPK11), LAT and LCP2 by phosphorylation.
  CD247 binds FYN (phosphorylation).
  DLG1 binds MAPK14 group.
  MAPK14 group indirectly activates NFATC2/NFATC1/NFATC3.
  NFATC2/NFATC1/NFATC3 induces expression of IL2, IL4, IL5, IL10, IFNG, CSF2, TNF and CDK4.
  LAT binds GRAP2.
  GRAP2 binds LCP2.
  CD4/CD8A/CD8B binds LCK.
  CD3E binds FYN (phosphorylation).
  CBLB inhibits LCK and FYN by ubiquitination.
  CBLB inhibits ZAP70 by ubiquitination.
  NCK1/NCK2 binds LCP2.
  NCK1/NCK2 activates PAK1 group (PAK1, PAK2, PAK3, PAK4, PAK5, PAK6) by phosphorylation.
  GRB2 binds LAT.
  GRB2 activates SOS1/SOS2.
  SOS1/SOS2 activates RASGRP1.
  RASGRP1 activates HRAS group (HRAS, KRAS, NRAS, 100847184 [HRAS]).
  HRAS group acts indirectly on FOS/JUN.
  HRAS group activates RAF1.
  RAF1 activates MAP2K1/MAP2K2/101905399 [MAP2K1] by phosphorylation.
  MAP2K1/MAP2K2/101905399 [MAP2K1] activates MAPK1/MAPK3 by phosphorylation.
  MAPK1/MAPK3 activates FOS/JUN by phosphorylation.
  FOS/JUN induces expression of IL2, IL4, IL5, IL10, IFNG, CSF2, TNF and CDK4.
  ITK/TEC binds LCP2.
  ITK/TEC activates VAV3/VAV1/VAV2 and PLCG1 by phosphorylation.
  VAV3/VAV1/VAV2 binds LCP2.
  VAV3/VAV1/VAV2 activates CDC42/RHOA.
  PLCG1 binds LCP2 and LAT.
  PLCG1 is linked to PRKCQ and RASGRP1 via Diacylglycerol.
  PLCG1 activates D-myo-Inositol 1,4,5-trisphosphate.
  PRKCQ activates MAP3K7.
  PRKCQ activates CARD11 by phosphorylation.
  MAP3K7 activates IKBKB by phosphorylation.
  IKBKB phosphorylates NFKBIB/NFKBIA/NFKBIE.
  NFKBIB/NFKBIA/NFKBIE dissociates from NFKB1/RELA.
  NFKB1/RELA induces expression of IL2, IL4, IL5, IL10, IFNG, CSF2, TNF and CDK4.
  Calcium cation activates PPP3CA group (PPP3CA, PPP3CC, PPP3CB, PPP3R1, PPP3R2).
  PPP3CA group activates NFATC2/NFATC1/NFATC3 by dephosphorylation.
  PTPN6/PTPN11/PTPN11B binds PDCD1 and CTLA4.
  PTPN6/PTPN11/PTPN11B inhibits ZAP70, CD247 and PIK3CA group (PIK3CA, PIK3CB, PIK3CD, PIK3R2, PIK3R3, PIK3R1) by dephosphorylation.
  PDCD1 activates PPP2CA group (PPP2CA, PPP2CB, PPP2R1A, PPP2R1B, PPP2R2A, PPP2R2B, PPP2R2C, PPP2R3C, PPP2R3A, PPP2R5B, PPP2R5C, PPP2R5E, PPP2R5A, PPP2R5D, 616695 [PPP2R1], 132344360 [PPP2R1], 100298789 [PPP2R3], 132342097 [PPP2R3]).
  PPP2CA group inhibits AKT2/AKT1/AKT3 by dephosphorylation.
  AKT2/AKT1/AKT3 inhibits GSK3B by phosphorylation.
  AKT2/AKT1/AKT3 activates MAP3K8 by phosphorylation.
  MAP3K8 activates MAP3K14 by phosphorylation.
  MAP3K14 activates the complex of IKBKB + IKBKG + CHUK by phosphorylation.
  GSK3B inhibits NFATC2/NFATC1/NFATC3 by phosphorylation.
  PIK3CA group is linked to AKT2/AKT1/AKT3 via Phosphatidylinositol-3,4,5-trisphosphate.
  PIK3CA group is linked to PDPK1 (relation type not given).
  PDPK1 activates AKT2/AKT1/AKT3 by phosphorylation.
  BCL10 binds MAP3K7.
  The complex of MALT1 + BCL10 + CARD11 activates IKBKG by ubiquitination.
  MAP2K7 activates MAP3K7 and MAPK8/MAPK9/MAPK10 by phosphorylation.
  MAPK8/MAPK9/MAPK10 activates FOS/JUN by phosphorylation.
  ICOS activates CD40LG/112445051 [TNFSF5] and PIK3CA group.
  CD28 activates GRB2 and PIK3CA group.

Genes
  100300850: T cell receptor alpha chain V region [K10784]
  509513: T-cell receptor beta chain V region [K10785]
  100300510: T-cell receptor beta chain V region [K10785]
  CD3D (281053): T-cell surface glycoprotein CD3 delta chain precursor [K06450]
  CD3E (281054): T-cell surface glycoprotein CD3 epsilon chain precursor [K06451]
  CD3G (281055): T-cell surface glycoprotein CD3 gamma chain precursor [K06452]
  CD247 (281056): T-cell surface glycoprotein CD3 zeta chain precursor [K06453]
  CD4 (407098): T-cell surface glycoprotein CD4 precursor [K06454]
  CD8A (281060): T-cell surface glycoprotein CD8 alpha chain precursor [K06458]
  CD8B (508633): T-cell surface glycoprotein CD8 beta chain precursor [K06459]
  PTPRC (407152): receptor-type tyrosine-protein phosphatase C precursor [K06478; EC 3.1.3.48]
  LCK (508890): tyrosine-protein kinase Lck [K05856; EC 2.7.10.2]
  FYN (527263): tyrosine-protein kinase Fyn [K05703; EC 2.7.10.2]
  ZAP70 (504509): tyrosine-protein kinase ZAP-70 [K07360; EC 2.7.10.2]
  LCP2 (513244): lymphocyte cytosolic protein 2 [K07361]
  LAT (514735): linker for activation of T-cells family member 1 precursor [K07362]
  ITK (522311): tyrosine-protein kinase ITK/TSK [K07363; EC 2.7.10.2]
  TEC (504733): tyrosine-protein kinase Tec isoform X3 [K07364; EC 2.7.10.2]
  NCK1 (536154): cytoplasmic protein NCK1 [K07365]
  NCK2 (526430): cytoplasmic protein NCK2 [K19862]
  VAV3 (521961): guanine nucleotide exchange factor VAV3 isoform X1 [K05730]
  VAV1 (617345): proto-oncogene vav [K05730]
  VAV2 (515718): guanine nucleotide exchange factor VAV2 isoform X1 [K05730]
  GRAP2 (522346): GRB2-related adapter protein 2 [K07366]
  GRB2 (535298): growth factor receptor-bound protein 2 [K04364]
  PAK1 (533729): serine/threonine-protein kinase PAK 1 [K04409; EC 2.7.11.1]
  PAK2 (513673): serine/threonine-protein kinase PAK 2 [K04410; EC 2.7.11.1]
  PAK3 (534526): serine/threonine-protein kinase PAK 3 [K05733; EC 2.7.11.1]
  PAK4 (539742): serine/threonine-protein kinase PAK 4 [K05734; EC 2.7.11.1]
  PAK5 (513432): serine/threonine-protein kinase PAK 7 [K05736; EC 2.7.11.1]
  PAK6 (539224): serine/threonine-protein kinase PAK 6 [K05735; EC 2.7.11.1]
  RHOA (338049): transforming protein RhoA [K04513]
  CDC42 (532712): cell division control protein 42 homolog [K04393]
  DLG1 (785291): disks large homolog 1 isoform X3 [K12076]
  MAPK14 (534492): mitogen-activated protein kinase 14 [K04441; EC 2.7.11.24]
  MAPK13 (535327): mitogen-activated protein kinase 13 [K04441; EC 2.7.11.24]
  MAPK12 (512943): mitogen-activated protein kinase 12 [K04441; EC 2.7.11.24]
  MAPK11 (618906): mitogen-activated protein kinase 11 [K04441; EC 2.7.11.24]
  PLCG1 (281987): 1-phosphatidylinositol 4,5-bisphosphate phosphodiesterase gamma-1 [K01116; EC 3.1.4.11]
  PPP3CA (286852): protein phosphatase 3 catalytic subunit alpha [K04348; EC 3.1.3.16]
  PPP3CC (533527): serine/threonine-protein phosphatase 2B catalytic subunit gamma isoform [K04348; EC 3.1.3.16]
  PPP3CB (790867): serine/threonine-protein phosphatase 2B catalytic subunit beta isoform [K04348; EC 3.1.3.16]
  PPP3R1 (282321): calcineurin subunit B type 1 [K06268]
  PPP3R2 (617585): calcineurin subunit B type 2 [K06268]
  NFATC1 (511224): nuclear factor of activated T-cells, cytoplasmic 1 [K04446]
  NFATC2 (530401): nuclear factor of activated T-cells, cytoplasmic 2 isoform X1 [K17332]
  NFATC3 (541127): nuclear factor of activated T-cells, cytoplasmic 3 [K17333]
  SOS1 (537682): son of sevenless homolog 1 isoform X1 [K03099]
  SOS2 (100138040): son of sevenless homolog 2 [K03099]
  RASGRP1 (533125): RAS guanyl-releasing protein 1 [K04350]
  HRAS (100298939): GTPase HRas isoform 1 [K02833]
  100847184: GTPase HRas-like [K02833]
  KRAS (541140): GTPase KRas [K07827]
  NRAS (506322): GTPase NRas [K07828]
  RAF1 (521196): RAF proto-oncogene serine/threonine-protein kinase [K04366; EC 2.7.11.1]
  MAP2K1 (533199): dual specificity mitogen-activated protein kinase kinase 1 [K04368; EC 2.7.12.2]
  101905399: LOW QUALITY PROTEIN: dual specificity mitogen-activated protein kinase kinase 1-like [K04368; EC 2.7.12.2]
  MAP2K2 (510434): dual specificity mitogen-activated protein kinase kinase 2 [K04369; EC 2.7.12.2]
  MAPK1 (327672): mitogen-activated protein kinase 1 [K04371; EC 2.7.11.24]
  MAPK3 (531391): mitogen-activated protein kinase 3 [K04371; EC 2.7.11.24]
  FOS (280795): protein c-Fos [K04379]
  JUN (280831): transcription factor Jun [K04448]
  PRKCQ (505901): protein kinase C theta type [K18052; EC 2.7.11.13]
  CARD11 (515377): caspase recruitment domain-containing protein 11 [K07367]
  BCL10 (540824): B-cell lymphoma/leukemia 10 [K07368]
  MALT1 (504994): mucosa-associated lymphoid tissue lymphoma translocation protein 1 isoform X1 [K07369; EC 3.4.22.-]
  MAP3K7 (529146): mitogen-activated protein kinase kinase kinase 7 [K04427; EC 2.7.11.25]
  MAP2K7 (787278): dual specificity mitogen-activated protein kinase kinase 7 isoform X1 [K04431; EC 2.7.12.2]
  MAPK8 (539941): mitogen-activated protein kinase 8 [K04440; EC 2.7.11.24]
  MAPK9 (534125): mitogen-activated protein kinase 9 [K04440; EC 2.7.11.24]
  MAPK10 (537631): mitogen-activated protein kinase 10 isoform 2 [K04440; EC 2.7.11.24]
  CHUK (281073): inhibitor of nuclear factor kappa-B kinase subunit alpha [K04467; EC 2.7.11.10]
  IKBKB (281854): inhibitor of nuclear factor kappa-B kinase subunit beta [K07209; EC 2.7.11.10]
  IKBKG (281855): NF-kappa-B essential modulator [K07210]
  NFKB1 (616115): nuclear factor NF-kappa-B p105 subunit [K02580]
  RELA (508233): transcription factor p65 [K04735]
  NFKBIA (282291): NF-kappa-B inhibitor alpha [K04734]
  NFKBIB (525408): NF-kappa-B inhibitor beta [K02581]
  NFKBIE (506727): NF-kappa-B inhibitor epsilon [K05872]
  CD28 (281050): T-cell-specific surface glycoprotein CD28 precursor [K06470]
  ICOS (507026): inducible T-cell costimulator precursor [K06713]
  CD40LG (282387): CD40 ligand [K03161]
  112445051: CD40 ligand [K03161]
  PIK3R2 (282308): phosphatidylinositol 3-kinase regulatory subunit beta [K02649]
  PIK3R3 (286865): phosphatidylinositol 3-kinase regulatory subunit gamma [K02649]
  PIK3R1 (282307): phosphatidylinositol 3-kinase regulatory subunit alpha [K02649]
  PIK3CA (282306): phosphatidylinositol 4,5-bisphosphate 3-kinase catalytic subunit alpha isoform [K00922; EC 2.7.1.153]
  PIK3CB (517948): phosphatidylinositol 4,5-bisphosphate 3-kinase catalytic subunit beta isoform [K00922; EC 2.7.1.153]
  PIK3CD (504531): phosphatidylinositol 4,5-bisphosphate 3-kinase catalytic subunit delta isoform [K00922; EC 2.7.1.153]
  PDPK1 (100138102): 3-phosphoinositide-dependent protein kinase 1 isoform X1 [K06276; EC 2.7.11.1]
  AKT2 (534923): RAC-beta serine/threonine-protein kinase [K04456; EC 2.7.11.1]
  AKT1 (280991): RAC-alpha serine/threonine-protein kinase [K04456; EC 2.7.11.1]
  AKT3 (100137872): RAC-gamma serine/threonine-protein kinase [K04456; EC 2.7.11.1]
  MAP3K8 (535622): mitogen-activated protein kinase kinase kinase 8 [K04415; EC 2.7.11.25]
  MAP3K14 (508367): mitogen-activated protein kinase kinase kinase 14 [K04466; EC 2.7.11.25]
  GSK3B (790875): glycogen synthase kinase-3 beta [K03083; EC 2.7.11.26]
  PDCD1 (613842): programmed cell death protein 1 precursor [K06744]
  CTLA4 (281732): cytotoxic T-lymphocyte protein 4 precursor [K06538]
  PTPN6 (512312): tyrosine-protein phosphatase non-receptor type 6 [K05697; EC 3.1.3.48]
  PTPN11 (533590): tyrosine-protein phosphatase non-receptor type 11 isoform X3 [K07293; EC 3.1.3.48]
  PTPN11B (526769): tyrosine-protein phosphatase non-receptor type 11 isoform X8 [K07293; EC 3.1.3.48]
  PPP2CA (282320): serine/threonine-protein phosphatase 2A catalytic subunit alpha isoform [K04382; EC 3.1.3.16]
  PPP2CB (524361): serine/threonine-protein phosphatase 2A catalytic subunit beta isoform [K04382; EC 3.1.3.16]
  616695: serine/threonine-protein phosphatase 2A 65 kDa regulatory subunit A alpha isoform [K03456]
  PPP2R1A (535321): serine/threonine-protein phosphatase 2A 65 kDa regulatory subunit A alpha isoform [K03456]
  PPP2R1B (100138150): serine/threonine-protein phosphatase 2A 65 kDa regulatory subunit A beta isoform isoform X4 [K03456]
  132344360: serine/threonine-protein phosphatase 2A 65 kDa regulatory subunit A alpha isoform-like [K03456]
  PPP2R2A (508045): serine/threonine-protein phosphatase 2A 55 kDa regulatory subunit B alpha isoform [K04354]
  PPP2R2B (509290): serine/threonine-protein phosphatase 2A 55 kDa regulatory subunit B beta isoform [K04354]
  PPP2R2C (782110): protein phosphatase 2, regulatory subunit B, gamma isoform X1 [K04354]
  PPP2R3C (533147): serine/threonine-protein phosphatase 2A regulatory subunit B'' subunit gamma [K11583]
  100298789: serine/threonine-protein phosphatase 2A regulatory subunit B'' subunit beta isoform X1 [K11583]
  PPP2R3A (787607): serine/threonine-protein phosphatase 2A regulatory subunit B'' subunit alpha isoform X3 [K11583]
  132342097: serine/threonine-protein phosphatase 2A regulatory subunit B'' subunit beta isoform X1 [K11583]
  PPP2R5B (505915): serine/threonine-protein phosphatase 2A 56 kDa regulatory subunit beta isoform [K11584]
  PPP2R5C (505757): serine/threonine-protein phosphatase 2A 56 kDa regulatory subunit gamma isoform [K11584]
  PPP2R5E (533617): serine/threonine-protein phosphatase 2A 56 kDa regulatory subunit epsilon isoform [K11584]
  PPP2R5A (533788): serine/threonine-protein phosphatase 2A 56 kDa regulatory subunit alpha isoform [K11584]
  PPP2R5D (100134966): serine/threonine-protein phosphatase 2A 56 kDa regulatory subunit delta isoform [K11584]
  CBLB (525906): E3 ubiquitin-protein ligase CBL-B [K22517; EC 2.3.2.27]
  IL2 (280822): interleukin-2 precursor [K05429]
  IL4 (280824): interleukin-4 precursor [K05430]
  IL5 (280825): interleukin-5 precursor [K05428]
  IL10 (281246): interleukin-10 precursor [K05443]
  IFNG (281237): interferon gamma precursor [K04687]
  CSF2 (281095): granulocyte-macrophage colony-stimulating factor precursor [K05427]
  TNF (280943): tumor necrosis factor [K03156]
  CDK4 (510618): cyclin-dependent kinase 4 [K02089; EC 2.7.11.22]

Compounds on the reference map, across all species
Calcium cation; Diacylglycerol; D-myo-Inositol 1,4,5-trisphosphate; Phosphatidylinositol-3,4,5-trisphosphate

The pathway described above: T cell receptor signaling pathway - Bos taurus (cow)
KEGG pathway bta04660
Class: Organismal Systems > Immune system

Activation of T lymphocytes is a key event for an efficient response of the immune system. It requires the involvement of the T-cell receptor (TCR) as well as costimulatory molecules such as CD28. Engagement of these receptors through the interaction with a foreign antigen associated with major histocompatibility complex molecules and CD28 counter-receptors B7.1/B7.2, respectively, results in a series of signaling cascades. These cascades comprise an array of protein-tyrosine kinases, phosphatases, GTP-binding proteins and adaptor proteins that regulate generic and specialised functions, leading to T-cell proliferation, cytokine production and differentiation into effector cells.

Related pathways
  MAPK signaling pathway; Calcium signaling pathway; NF-kappa B signaling pathway; Ubiquitin mediated proteolysis; PI3K-Akt signaling pathway; Cell adhesion molecules; Regulation of actin cytoskeleton

References
  Chen L. Co-inhibitory molecules of the B7-CD28 family in the control of T-cell immunity. Nat Rev Immunol 4:336-47 (2004) doi:10.1038/nri1349
  Macian F. NFAT proteins: key regulators of T-cell development and function. Nat Rev Immunol 5:472-84 (2005) doi:10.1038/nri1632
  Berg LJ et al. Tec family kinases in T lymphocyte development and function. Annu Rev Immunol 23:549-600 (2005) doi:10.1146/annurev.immunol.22.012703.104743
  Huang Y and Wange RL. T cell receptor signaling: beyond complex complexes. J Biol Chem 279:28827-30 (2004) doi:10.1074/jbc.R400012200
  Schmitz ML et al. NF-kappaB activation pathways induced by T cell costimulation. FASEB J 17:2187-93 (2003) doi:10.1096/fj.02-1100rev
  Alegre ML et al. T-cell regulation by CD28 and CTLA-4. Nat Rev Immunol 1:220-8 (2001) doi:10.1038/35105024
  Horejsi V et al. Transmembrane adaptor proteins: organizers of immunoreceptor signalling. Nat Rev Immunol 4:603-16 (2004) doi:10.1038/nri1414
  Baniyash M. TCR zeta-chain downregulation: curtailing an excessive inflammatory immune response. Nat Rev Immunol 4:675-87 (2004) doi:10.1038/nri1434
  Sechi AS and Wehland J. Interplay between TCR signalling and actin cytoskeleton dynamics. Trends Immunol 25:257-65 (2004) doi:10.1016/j.it.2004.03.003
  Okkenhaug K and Vanhaesebroeck B. PI3K in lymphocyte development, differentiation and activation. Nat Rev Immunol 3:317-30 (2003) doi:10.1038/nri1056
  Palacios EH and Weiss A. Function of the Src-family kinases, Lck and Fyn, in T-cell development and activation. Oncogene 23:7990-8000 (2004) doi:10.1038/sj.onc.1208074
  Kane LP et al. It's all Rel-ative: NF-kappaB and CD28 costimulation of T-cell activation. Trends Immunol 23:413-20 (2002) doi:10.1016/S1471-4906(02)02264-0
  Acuto O and Michel F. CD28-mediated co-stimulation: a quantitative support for TCR signalling. Nat Rev Immunol 3:939-51 (2003) doi:10.1038/nri1248
  Finkelstein LD and Schwartzberg PL. Tec kinases: shaping T-cell activation through actin. Trends Cell Biol 14:443-51 (2004) doi:10.1016/j.tcb.2003.07.001
  Duan L et al. The Cbl family and other ubiquitin ligases: destructive forces in control of antigen receptor signaling. Immunity 21:7-17 (2004) doi:10.1016/j.immuni.2004.06.012
  Schrum AG et al. Surface T-cell antigen receptor expression and availability for long-term antigenic signaling. Immunol Rev 196:7-24 (2003) doi:10.1046/j.1600-065X.2003.00083.x
  Smith-Garvin JE et al. T cell activation. Annu Rev Immunol 27:591-619 (2009) doi:10.1146/annurev.immunol.021908.132706
  Diehn M et al. Genomic expression programs and the integration of the CD28 costimulatory signal in T cell activation. Proc Natl Acad Sci U S A 99:11796-801 (2002) doi:10.1073/pnas.092284399
  Blonska M and Lin X. CARMA1-mediated NF-kappaB and JNK activation in lymphocytes. Immunol Rev 228:199-211 (2009) doi:10.1111/j.1600-065X.2008.00749.x
  Rebeaud F et al. Dlgh1 and Carma1 MAGUK proteins contribute to signal specificity downstream of TCR activation. Trends Immunol 28:196-200 (2007) doi:10.1016/j.it.2007.03.004
  Ashwell JD. The many paths to p38 mitogen-activated protein kinase activation in the immune system. Nat Rev Immunol 6:532-40 (2006) doi:10.1038/nri1865
  Round JL et al. Scaffold protein Dlgh1 coordinates alternative p38 kinase activation, directing T cell receptor signals toward NFAT but not NF-kappaB transcription factors. Nat Immunol 8:154-61 (2007) doi:10.1038/ni1422
